nitrate reduction IV (dissimilatory)

Organism: Escherichia coli Nissle 1917
Source: ECOL316435-WGSCyc 22.0 (computationally predicted pathway/genome database)

Identifier: PWY-5674
Synonyms: dissimilatroy nitrate reduction; nitrate respiration; repiratory ammonification
Pathway class: Nitrate Reduction; Anaerobic Respiration
Evidence: computational

Reaction steps:
1. nitrate + a reduced cytochrome => nitrite + an oxidized cytochrome (EC 1.9.6.1; NITRATE-REDUCTASE-CYTOCHROME-RXN)
   enzyme: Nitrate reductase cytochrome c550-type subunit, encoded by GNBM-201
2. nitrite + 6 reduced c-type cytochrome + 7 H+ => ammonia + 2 H2O + 6 oxidized c-type cytochrome (EC 1.7.2.2; 1.7.2.2-RXN)
   enzyme: Cytochrome c552 precursor, encoded by GNBM-3770

Genes (2): GNBM-201, GNBM-3770
